Fructose and mannose metabolism in Acinetobacter nosocomialis WC 487
Subsystem of AGORA2 Acinetobacter nosocomialis WC 487, a genome-scale metabolic model of Acinetobacter nosocomialis WC 487, version 2.01. It holds 4 reactions and 5 genes.

1. D-Fructose 1-Phosphate D-Glyceraldehyde-3-Phosphate-Lyase (FBA2), EC 4.1.2.13
   D-Fructose 1-phosphate ⇌ Dihydroxyacetone phosphate + D-Glyceraldehyde  (cytosol)
   Genes: Acinetobacter_nosocomialis_WC_487__.RAST.CDS.3561

2. Phosphomannomutase (PMANM), EC 5.4.2.8
   D-Mannose 1-phosphate ⇌ D-Mannose 6-phosphate  (cytosol)
   Genes: Acinetobacter_nosocomialis_WC_487__.RAST.CDS.1651 or Acinetobacter_nosocomialis_WC_487__.RAST.CDS.3828

3. Mannose-6-Phosphate Isomerase (MAN6PI), EC 5.3.1.8
   D-Mannose 6-phosphate ⇌ D-Fructose 6-phosphate  (cytosol)
   Genes: Acinetobacter_nosocomialis_WC_487__.RAST.CDS.1831

4. sorbitol-6-phosphate dehydrogenase (SBTPD), EC 1.1.1.140
   NAD+ + D-Sorbitol 6-phosphate ⇌ D-Fructose 6-phosphate + H+ + NADH  (cytosol)
   Genes: Acinetobacter_nosocomialis_WC_487__.RAST.CDS.633

Genes: Acinetobacter_nosocomialis_WC_487__.RAST.CDS.3561, Acinetobacter_nosocomialis_WC_487__.RAST.CDS.1831, Acinetobacter_nosocomialis_WC_487__.RAST.CDS.1651, Acinetobacter_nosocomialis_WC_487__.RAST.CDS.3828, Acinetobacter_nosocomialis_WC_487__.RAST.CDS.633